Pentose phosphate pathway in Flavobacterium haoranii DSM 22807
Subsystem of EMBL GEMs Flavobacterium haoranii DSM 22807, a genome-scale metabolic model of Flavobacterium haoranii DSM 22807. It holds 8 reactions and 7 genes.
The model file names no subsystems; reactions are grouped by the subsystem or pathway that their identifiers have in BiGG, VMH, KEGG or MetaCyc, so a group may be only a fragment of its pathway.

- D-Glucose 6-phosphate ⇌ Beta D glucose 6 phosphate in the cytosol. Glucose 6 phosphate isomerase (EC 5.3.1.9), no gene assigned.
- Alpha-D-Ribose 5-phosphate ⇌ D-Ribulose 5-phosphate in the cytosol. Ribose-5-phosphate isomerase (EC 5.3.1.6), encoded by WP_072782317.1.
- D-Ribulose 5-phosphate ⇌ D-Xylulose 5-phosphate in the cytosol. Ribulose 5-phosphate 3-epimerase (EC 5.1.3.1), encoded by WP_072781369.1.
- Alpha-D-Ribose 5-phosphate + D-Xylulose 5-phosphate ⇌ Glyceraldehyde 3-phosphate + Sedoheptulose 7-phosphate in the cytosol. Transketolase (EC 2.2.1.1), encoded by WP_072780280.1 and WP_072780281.1.
- Glyceraldehyde 3-phosphate + Sedoheptulose 7-phosphate ⇌ D-Erythrose 4-phosphate + D-Fructose 6-phosphate in the cytosol. Transaldolase (EC 2.2.1.2), encoded by WP_072785988.1.
- Sedoheptulose 1,7-bisphosphate ⇌ Dihydroxyacetone phosphate + D-Erythrose 4-phosphate in the cytosol. Sedoheptulose 1,7-bisphosphate D-glyceraldehyde-3-phosphate-lyase (EC 4.1.2.13), encoded by WP_072781640.1.
- D-Erythrose 4-phosphate + D-Xylulose 5-phosphate ⇌ D-Fructose 6-phosphate + Glyceraldehyde 3-phosphate in the cytosol. Transketolase (EC 2.2.1.1), encoded by WP_072780280.1 and WP_072780281.1.
- ATP + Sedoheptulose 7-phosphate → ADP + H+ + Sedoheptulose 1,7-bisphosphate in the cytosol. Phosphofructokinase (s7p) (EC 2.7.1.11), encoded by WP_072783872.1.